Succinyl-CoA degradation in Penicillium antarcticum

Class: Ketone metabolism. Proteins placed by automatic annotation (unreviewed entries).

Sub-pathway: acetoacetyl-CoA from succinyl-CoA
Step 1 of 1: 3-oxoacid CoA-transferase (EC 2.8.3.5). Genes: PENANT_c035G10506 (A0A1V6PTW2), PENANT_c001G02344 (A0A1V6QPE8)
  a 3-oxo acid + succinyl-CoA = a 3-oxoacyl-CoA + succinate [RHEA:24564]
